Organism: Oryza sativa ssp. indica
Source: MapMan bin assignment (PLAZA 5.0)

Genes assigned to this bin (1):
- OsR498G0305556500.01

MapMan bin: Photosynthesis > photophosphorylation > photosystem II > repair and reassembly cycle > assembly factor (LQY1)
Identifier: 1.1.1.4.9
Parent bin: Photosynthesis > photophosphorylation > photosystem II > repair and reassembly cycle
